Organism: Candidatus Thiodictyon syntrophicum. Proteins placed by automatic annotation (unreviewed entries).

Sub-pathway: GMP from XMP (L-Gln route)
Step 1 of 1: GMP synthase (glutamine-hydrolyzing) (EC 6.3.5.2). Genes: guaA (THSYN_23095, A0A2K8UDA4)
  XMP + L-glutamine + ATP + H2O = GMP + L-glutamate + AMP + diphosphate + 2 H(+) [RHEA:11680]

Pathway: GMP biosynthesis (purine metabolism) in Candidatus Thiodictyon syntrophicum.
